L-alanine degradation via dehydrogenase pathway in Streptomyces mangrovisoli

Class: Amino-acid degradation. Proteins placed by automatic annotation (unreviewed entries).

Sub-pathway: NH(3) and pyruvate from L-alanine
Step 1 of 1: alanine dehydrogenase (EC 1.4.1.1). Genes: WN71_028305 (A0A1J4NQH3)
  L-alanine + NAD(+) + H2O = pyruvate + NH4(+) + NADH + H(+) [RHEA:18405]
